Valine, leucine and isoleucine degradation - Streptomyces niveus
KEGG pathway snw00280
Organism: Streptomyces niveus (Prokaryotes > Bacteria > Actinomycetota > Streptomyces)
Derived from the reference map by orthology, which does not show that the pathway is active here.
Class: Metabolism > Amino acid metabolism

## Propanoyl-CoA metabolism, propanoyl-CoA => succinyl-CoA (module M00741, complete in this genome)
1. Propanoyl-CoA => (S)-Methylmalonyl-CoA. ATP + Propanoyl-CoA + HCO3- <=> ADP + Orthophosphate + (S)-Methylmalonyl-CoA (R01859, EC 6.4.1.3). Catalysed by acetyl-CoA/propionyl-CoA/long-chain acyl-CoA carboxylase, biotin carboxylase, biotin carboxyl carrier protein: BBN63_11865; propionyl-CoA/long-chain acyl-CoA carboxylase carboxyl transferase subunit: BBN63_11845; acyl-CoA carboxylase epsilon subunit: BBN63_11850.
2. (S)-Methylmalonyl-CoA <=> (R)-Methylmalonyl-CoA. (R)-Methylmalonyl-CoA <=> (S)-Methylmalonyl-CoA (R02765, EC 5.1.99.1). Catalysed by methylmalonyl-CoA/ethylmalonyl-CoA epimerase: BBN63_09860.
3. (R)-Methylmalonyl-CoA <=> Succinyl-CoA (R00833, EC 5.4.99.2). Catalysed by methylmalonyl-CoA mutase: BBN63_30260, BBN63_30265; methylmalonyl-CoA mutase, N-terminal domain: BBN63_12100.

## Leucine degradation, leucine => acetoacetate + acetyl-CoA (module M00036, partly present)
1. L-Leucine <=> 4-Methyl-2-oxopentanoate. L-Leucine + 2-Oxoglutarate <=> 4-Methyl-2-oxopentanoate + L-Glutamate (R01090, EC 2.6.1.42). Catalysed by branched-chain amino acid aminotransferase: BBN63_09095, BBN63_29020.
2. 4-Methyl-2-oxopentanoate + Enzyme N6-(lipoyl)lysine => [Dihydrolipoyllysine-residue (2-methylpropanoyl)transferase] S-(3-methylbutanoyl)dihydrolipoyllysine. 4-Methyl-2-oxopentanoate + Thiamin diphosphate <=> 3-Methyl-1-hydroxybutyl-ThPP + CO2 (R07601, EC 1.2.4.4). Catalysed by 2-oxoisovalerate dehydrogenase E1 component subunit alpha: BBN63_16410, BBN63_16500; 2-oxoisovalerate dehydrogenase E1 component subunit beta: BBN63_16405, BBN63_16495. Then: 3-Methyl-1-hydroxybutyl-ThPP + Enzyme N6-(lipoyl)lysine <=> [Dihydrolipoyllysine-residue (2-methylpropanoyl)transferase] S-(3-methylbutanoyl)dihydrolipoyllysine + Thiamin diphosphate (R07602, EC 1.2.4.4). Catalysed by 2-oxoisovalerate dehydrogenase E1 component subunit alpha: BBN63_16410, BBN63_16500; 2-oxoisovalerate dehydrogenase E1 component subunit beta: BBN63_16405, BBN63_16495.
3. [Dihydrolipoyllysine-residue (2-methylpropanoyl)transferase] S-(3-methylbutanoyl)dihydrolipoyllysine => 3-Methylbutanoyl-CoA + Enzyme N6-(dihydrolipoyl)lysine. 3-Methylbutanoyl-CoA + Enzyme N6-(dihydrolipoyl)lysine <=> CoA + [Dihydrolipoyllysine-residue (2-methylpropanoyl)transferase] S-(3-methylbutanoyl)dihydrolipoyllysine (R04097, EC 2.3.1.168). Catalysed by 2-oxoisovalerate dehydrogenase E2 component (dihydrolipoyl transacylase): BBN63_16400, BBN63_16490.
4. Enzyme N6-(dihydrolipoyl)lysine => Enzyme N6-(lipoyl)lysine. Enzyme N6-(dihydrolipoyl)lysine + NAD+ <=> Enzyme N6-(lipoyl)lysine + NADH + H+ (R07618, EC 1.8.1.4). Catalysed by dihydrolipoyl dehydrogenase: BBN63_25720.
5. From the product of step 3: 3-Methylbutanoyl-CoA => 3-Methylcrotonyl-CoA. 3-Methylbutanoyl-CoA + FAD <=> 3-Methylcrotonyl-CoA + FADH2 (R04095, EC 1.3.8.7). Catalysed by acyl-CoA dehydrogenase: BBN63_28070.
6. 3-Methylcrotonyl-CoA => 3-Methylglutaconyl-CoA. ATP + 3-Methylcrotonyl-CoA + HCO3- <=> ADP + Orthophosphate + 3-Methylglutaconyl-CoA (R04138, EC 6.4.1.4). Catalysed by 3-methylcrotonyl-CoA carboxylase beta subunit: BBN63_22845.
7. 3-Methylglutaconyl-CoA <=> (S)-3-Hydroxy-3-methylglutaryl-CoA. Reaction R02085. No gene is listed for this step.
8. (S)-3-Hydroxy-3-methylglutaryl-CoA => Acetoacetate. (S)-3-Hydroxy-3-methylglutaryl-CoA <=> Acetyl-CoA + Acetoacetate (R01360, EC 4.1.3.4). Catalysed by hydroxymethylglutaryl-CoA lyase: BBN63_22835.

## Further reactions
- 3-Methyl-2-oxobutanoic acid + Thiamin diphosphate => 2-Methyl-1-hydroxypropyl-ThPP. 3-Methyl-2-oxobutanoic acid + Thiamin diphosphate <=> 2-Methyl-1-hydroxypropyl-ThPP + CO2 (R07599, EC 1.2.4.4). Catalysed by 2-oxoisovalerate dehydrogenase E1 component subunit alpha: BBN63_16410, BBN63_16500; 2-oxoisovalerate dehydrogenase E1 component subunit beta: BBN63_16405, BBN63_16495.
- 2-Methyl-1-hydroxypropyl-ThPP + Enzyme N6-(lipoyl)lysine <=> [Dihydrolipoyllysine-residue (2-methylpropanoyl)transferase] S-(2-methylpropanoyl)dihydrolipoyllysine + Thiamin diphosphate (R07600, EC 1.2.4.4). Catalysed by 2-oxoisovalerate dehydrogenase E1 component subunit alpha: BBN63_16410, BBN63_16500; 2-oxoisovalerate dehydrogenase E1 component subunit beta: BBN63_16405, BBN63_16495.
- (S)-3-Methyl-2-oxopentanoic acid + Thiamin diphosphate => 2-Methyl-1-hydroxybutyl-ThPP. (S)-3-Methyl-2-oxopentanoic acid + Thiamin diphosphate <=> 2-Methyl-1-hydroxybutyl-ThPP + CO2 (R07603, EC 1.2.4.4). Catalysed by 2-oxoisovalerate dehydrogenase E1 component subunit alpha: BBN63_16410, BBN63_16500; 2-oxoisovalerate dehydrogenase E1 component subunit beta: BBN63_16405, BBN63_16495.
- Enzyme N6-(lipoyl)lysine + 2-Methyl-1-hydroxybutyl-ThPP => [Dihydrolipoyllysine-residue (2-methylpropanoyl)transferase] S-(2-methylbutanoyl)dihydrolipoyllysine + Thiamin diphosphate. 2-Methyl-1-hydroxybutyl-ThPP + Enzyme N6-(lipoyl)lysine <=> [Dihydrolipoyllysine-residue (2-methylpropanoyl)transferase] S-(2-methylbutanoyl)dihydrolipoyllysine + Thiamin diphosphate (R07604, EC 1.2.4.4). Catalysed by 2-oxoisovalerate dehydrogenase E1 component subunit alpha: BBN63_16410, BBN63_16500; 2-oxoisovalerate dehydrogenase E1 component subunit beta: BBN63_16405, BBN63_16495.
- [Dihydrolipoyllysine-residue (2-methylpropanoyl)transferase] S-(2-methylbutanoyl)dihydrolipoyllysine => (S)-2-Methylbutanoyl-CoA + Enzyme N6-(dihydrolipoyl)lysine. (S)-2-Methylbutanoyl-CoA + Enzyme N6-(dihydrolipoyl)lysine <=> CoA + [Dihydrolipoyllysine-residue (2-methylpropanoyl)transferase] S-(2-methylbutanoyl)dihydrolipoyllysine (R03174, EC 2.3.1.168). Catalysed by 2-oxoisovalerate dehydrogenase E2 component (dihydrolipoyl transacylase): BBN63_16400, BBN63_16490.
- (S)-2-Methylbutanoyl-CoA => 2-Methylbut-2-enoyl-CoA. (S)-2-Methylbutanoyl-CoA + Acceptor <=> 2-Methylbut-2-enoyl-CoA + Reduced acceptor (R03172, EC 1.3.8.5, 1.3.8.7). Catalysed by acyl-CoA dehydrogenase: BBN63_28070; short-chain 2-methylacyl-CoA dehydrogenase: BBN63_22830.
- 2-Methylbut-2-enoyl-CoA => (2S,3S)-3-Hydroxy-2-methylbutanoyl-CoA. (2S,3S)-3-Hydroxy-2-methylbutanoyl-CoA <=> 2-Methylbut-2-enoyl-CoA + H2O (R04204, EC 4.2.1.17). Catalysed by enoyl-CoA hydratase: BBN63_09515; 3-hydroxyacyl-CoA dehydrogenase / enoyl-CoA hydratase / 3-hydroxybutyryl-CoA epimerase: BBN63_04605.
- (2S,3S)-3-Hydroxy-2-methylbutanoyl-CoA <=> 2-Methylacetoacetyl-CoA. (2S,3S)-3-Hydroxy-2-methylbutanoyl-CoA + NAD+ <=> 2-Methylacetoacetyl-CoA + NADH + H+ (R04203, EC 1.1.1.35). Catalysed by 3-hydroxyacyl-CoA dehydrogenase / enoyl-CoA hydratase / 3-hydroxybutyryl-CoA epimerase: BBN63_04605.
- 2-Methylacetoacetyl-CoA => Propanoyl-CoA + Acetyl-CoA. Propanoyl-CoA + Acetyl-CoA <=> CoA + 2-Methylacetoacetyl-CoA (R00927, EC 2.3.1.16). Catalysed by acetyl-CoA acyltransferase: BBN63_06640.
- Acetyl-CoA <=> Acetoacetyl-CoA. 2 Acetyl-CoA <=> CoA + Acetoacetyl-CoA (R00238, EC 2.3.1.16, 2.3.1.9). Catalysed by acetyl-CoA C-acetyltransferase: BBN63_04610, BBN63_09855, BBN63_21230; acetyl-CoA acyltransferase: BBN63_06640.
- [Dihydrolipoyllysine-residue (2-methylpropanoyl)transferase] S-(2-methylpropanoyl)dihydrolipoyllysine => 2-Methylpropanoyl-CoA + Enzyme N6-(dihydrolipoyl)lysine. 2-Methylpropanoyl-CoA + Enzyme N6-(dihydrolipoyl)lysine <=> CoA + [Dihydrolipoyllysine-residue (2-methylpropanoyl)transferase] S-(2-methylpropanoyl)dihydrolipoyllysine (R02662, EC 2.3.1.168). Catalysed by 2-oxoisovalerate dehydrogenase E2 component (dihydrolipoyl transacylase): BBN63_16400, BBN63_16490.
- 2-Methylpropanoyl-CoA => 2-Methylprop-2-enoyl-CoA. 2-Methylpropanoyl-CoA + Acceptor <=> 2-Methylprop-2-enoyl-CoA + Reduced acceptor (R02661, EC 1.3.8.5, 1.3.8.7). Catalysed by acyl-CoA dehydrogenase: BBN63_28070; short-chain 2-methylacyl-CoA dehydrogenase: BBN63_22830.
- 2-Methylprop-2-enoyl-CoA => (S)-3-Hydroxyisobutyryl-CoA. 2-Methylprop-2-enoyl-CoA + H2O <=> (S)-3-Hydroxyisobutyryl-CoA (R04224, EC 4.2.1.17). Catalysed by enoyl-CoA hydratase: BBN63_09515; 3-hydroxyacyl-CoA dehydrogenase / enoyl-CoA hydratase / 3-hydroxybutyryl-CoA epimerase: BBN63_04605.
- (S)-3-Hydroxyisobutyrate <=> (S)-Methylmalonate semialdehyde. (S)-3-Hydroxyisobutyrate + NAD+ <=> (S)-Methylmalonate semialdehyde + NADH + H+ (R05066, EC 1.1.1.31). Catalysed by 3-hydroxyisobutyrate dehydrogenase: BBN63_24410.
- (S)-Methylmalonate semialdehyde => Methylmalonate. (S)-Methylmalonate semialdehyde + NAD+ + H2O <=> Methylmalonate + NADH + H+ (R03869, EC 1.2.1.3). Catalysed by aldehyde dehydrogenase (NAD+): BBN63_11915, BBN63_14320, BBN63_28010, BBN63_32105, BBN63_32140, BBN63_32180.
- Methylmalonate => (R)-Methylmalonyl-CoA. Methylmalonate + CoA + ATP <=> (R)-Methylmalonyl-CoA + AMP + Diphosphate (R03383, EC 6.2.1.-). Catalysed by malonyl-CoA/methylmalonyl-CoA synthetase: BBN63_33220.
- 3-Methylcrotonyl-CoA <=> 3-Hydroxyisovaleryl-CoA. 3-Hydroxyisovaleryl-CoA <=> 3-Methylcrotonyl-CoA + H2O (R04137, EC 4.2.1.17). Catalysed by enoyl-CoA hydratase: BBN63_09515; 3-hydroxyacyl-CoA dehydrogenase / enoyl-CoA hydratase / 3-hydroxybutyryl-CoA epimerase: BBN63_04605.
- Acetoacetate <=> Acetoacetyl-CoA. Succinyl-CoA + Acetoacetate <=> Succinate + Acetoacetyl-CoA (R00410, EC 2.8.3.5). Catalysed by 3-oxoacid CoA-transferase subunit A: BBN63_30990; 3-oxoacid CoA-transferase subunit B: BBN63_30995.
- Acetoacetate => Acetoacetyl-CoA. ATP + Acetoacetate + CoA <=> AMP + Diphosphate + Acetoacetyl-CoA (R01357, EC 6.2.1.16). Catalysed by acetoacetyl-CoA synthetase: BBN63_29770.
- L-Valine <=> 3-Methyl-2-oxobutanoic acid. L-Valine + 2-Oxoglutarate <=> 3-Methyl-2-oxobutanoic acid + L-Glutamate (R01214, EC 2.6.1.42). Catalysed by branched-chain amino acid aminotransferase: BBN63_09095, BBN63_29020.
- L-Valine <=> 3-Methyl-2-oxobutanoic acid. L-Valine + H2O + NAD+ <=> 3-Methyl-2-oxobutanoic acid + Ammonia + NADH + H+ (R01434, EC 1.4.1.23). Catalysed by valine dehydrogenase (NAD+): BBN63_17965.
- 2-Methyl-3-oxopropanoate => Propanoyl-CoA. 2-Methyl-3-oxopropanoate + CoA + NAD+ <=> Propanoyl-CoA + CO2 + NADH + H+ (R00922, EC 1.2.1.27). Catalysed by malonate-semialdehyde dehydrogenase (acetylating) / methylmalonate-semialdehyde dehydrogenase: BBN63_23070.
- L-Isoleucine <=> (S)-3-Methyl-2-oxopentanoic acid. L-Isoleucine + 2-Oxoglutarate <=> (S)-3-Methyl-2-oxopentanoic acid + L-Glutamate (R02199, EC 2.6.1.42). Catalysed by branched-chain amino acid aminotransferase: BBN63_09095, BBN63_29020.
- L-3-Aminoisobutanoate <=> (S)-Methylmalonate semialdehyde. L-3-Aminoisobutanoate + 2-Oxoglutarate <=> (S)-Methylmalonate semialdehyde + L-Glutamate (R04188, EC 2.6.1.22). Catalysed by 4-aminobutyrate aminotransferase / (S)-3-amino-2-methylpropionate transaminase / 5-aminovalerate transaminase: BBN63_08430.

## Modules complete in this genome
- Propanoyl-CoA metabolism, propanoyl-CoA => succinyl-CoA (M00741)
